# Protein biosynthesis > organelle machinery > plastidial ribosome > large ribosomal subunit proteome > component psRPL14

Organism: Lonicera japonica
Source: MapMan bin assignment (PLAZA 5.0)

Genes assigned to this bin (2):
- Lj2C1237T34
- Lj2C1239T1

Identifier: 17.7.2.1.12
Parent bin: Protein biosynthesis > organelle machinery > plastidial ribosome > large ribosomal subunit proteome
